Organism: Aegilops tauschii
Source: MapMan bin assignment (PLAZA 5.0)

Genes assigned to this bin (2):
- AET3Gv20195000
- AET7Gv20916700

MapMan bin: Protein homeostasis > ubiquitin-proteasome system > ubiquitin-fold protein conjugation > SUMO conjugation (sumoylation) > SUMO activating E1 heterodimer > small component SAE1
Identifier: 19.2.2.2.2.1
Parent bin: Protein homeostasis > ubiquitin-proteasome system > ubiquitin-fold protein conjugation > SUMO conjugation (sumoylation) > SUMO activating E1 heterodimer
